Apoptosis - multiple species - Anopheles funestus (African malaria mosquito)
KEGG pathway afun04215
Organism: Anopheles funestus (African malaria mosquito) (Eukaryotes > Animals > Insects > Diptera)
Projected from a reference pathway through KEGG orthologs, so not all of it need apply to this organism.
Class: Cellular Processes > Cell growth and death

Apoptosis is an evolutionarily conserved process used by multicellular organisms to developmentally regulate cell number or to eliminate cells that are potentially detrimental to the organism. The major players are caspases, caspase inhibitors, members of the Bcl-2 family of pro- and anti-apoptotic proteins and adaptors of the Ced-4/APAF-1 type. Mammals, by comparison with Caenorhabditis and Drosophila, exhibit highly complex extrinsic and intrinsic pathways for apoptosis induction. However, recent analyses of whole genome sequences from cnidarians (e.g. Hydra) suggest that the caspase and Bcl-2 families were already highly complex in cnidarians and that Caenorhabditis and Drosophila lost many of the genes involved in apoptosis.

[Interactions and regulation (reference wiring, genes placed by orthology)]
* Fadd activates 125768175 [CASP8].
* 125768175 [CASP8] activates 125760750 [CASP7] group (125760750 [CASP7], 125764299 [CASP7], 125769032 [CASP7], 125770241 [CASP7], 125770243 [CASP7], 125770246 [CASP7], 125770266 [CASP7], 125770994 [CASP7]).
* HtrA2 inhibits Det.
* Det inhibits 125760750 [CASP7] group.
* Septin4 inhibits Det.
* wgn indirectly activates 125763501 [JNK]/125763505 [JNK].
* 125768066 [BOK] inhibits 125768062 [BUFFY].
* Diap1/125770856 [BIRC7_8]/125771323 [BIRC7_8] inhibits 125760750 [CASP7] group.
* Diap1/125770856 [BIRC7_8]/125771323 [BIRC7_8] inhibits Dronc by ubiquitination.
* Dronc activates 125760750 [CASP7] group.

[Genes]
* Fadd (125770711): fas-associated death domain protein isoform X1 [K02373]
* 125768175: caspase-8 [K04398; EC 3.4.22.61]
* 125760750: caspase-like isoform X1 [K04397; EC 3.4.22.60]
* 125764299: caspase-like [K04397; EC 3.4.22.60]
* 125769032: caspase-3-like [K04397; EC 3.4.22.60]
* 125770241: caspase-3-like [K04397; EC 3.4.22.60]
* 125770243: caspase-3-like [K04397; EC 3.4.22.60]
* 125770246: caspase-3-like [K04397; EC 3.4.22.60]
* 125770266: caspase-like [K04397; EC 3.4.22.60]
* 125770994: caspase-like [K04397; EC 3.4.22.60]
* 125763612: cytochrome c-2 [K08738]
* HtrA2 (125771053): serine protease HTRA2, mitochondrial [K08669; EC 3.4.21.108]
* Septin4 (125760912): septin-4 [K16943]
* Det (125764001): baculoviral IAP repeat-containing protein 5 [K08731]
* wgn (125771538): tumor necrosis factor receptor superfamily member wengen [K16679]
* 125763501: stress-activated protein kinase JNK-like isoform X1 [K04440; EC 2.7.11.24]
* 125763505: stress-activated protein kinase JNK isoform X1 [K04440; EC 2.7.11.24]
* Dronc (125771473): caspase Dronc [K20009; EC 3.4.22.-]
* 125768066: bcl-2-related ovarian killer protein-like [K02561]
* 125768062: bcl-2-related ovarian killer protein-like isoform X1 [K20017]
* 125770856: LOW QUALITY PROTEIN: death-associated inhibitor of apoptosis 2-like [K16061]
* Diap1 (125771305): death-associated inhibitor of apoptosis 1 [K16061]
* 125771323: death-associated inhibitor of apoptosis 1-like [K16061]
* Atg6 (125765875): beclin-1-like protein [K08334]
* Bruce (125763278): baculoviral IAP repeat-containing protein 6 isoform X1 [K10586; EC 2.3.2.23]
